MapMan bin: RNA biosynthesis > DNA-binding transcriptional regulation > helix-turn-helix DNA-binding domain > MYB  transcription factor family > R3-MYB transcription factor
Species: Solanum tuberosum
Database: MapMan bin assignment (Mercator4 v7, UniTato)
Identifier: 14.5.3.9.1
Parent bin: RNA biosynthesis > DNA-binding transcriptional regulation > helix-turn-helix DNA-binding domain > MYB  transcription factor family

Genes assigned to this bin (3):
- PGSC0003DMG400000212
- Soltu.DM.12G023200
- Sotub01g033090
